Pathway: TGF-beta signaling pathway - Zonotrichia albicollis (white-throated sparrow)
KEGG pathway zab04350
Organism: Zonotrichia albicollis (white-throated sparrow) (Eukaryotes > Animals > Birds > Passeriformes)
Genes are placed on KEGG's reference pathway by orthology. The organism may not use every step.
Class: Environmental Information Processing > Signal transduction

The transforming growth factor-beta (TGF-beta) family members, which include TGF-betas, activins and bone morphogenetic proteins (BMPs), are structurally related secreted cytokines found in species ranging from worms and insects to mammals. A wide spectrum of cellular functions such as proliferation, apoptosis, differentiation and migration are regulated by TGF-beta family members. TGF-beta family member binds to the Type II receptor and recruits Type I, whereby Type II receptor phosphorylates and activates Type I. The Type I receptor, in turn, phosphorylates receptor-activated Smads ( R-Smads: Smad1, Smad2, Smad3, Smad5, and Smad8). Once phosphorylated, R-Smads associate with the co-mediator Smad, Smad4, and the heteromeric complex then translocates into the nucleus. In the nucleus, Smad complexes activate specific genes through cooperative interactions with other DNA-binding and coactivator (or co-repressor) proteins.

## Interactions and regulation (reference wiring, genes placed by orthology)
BMP2 group (BMP2, BMP4, BMP6, 106630734 [BMP2]) activates BMPR1A/BMPR1B/ACVR1.
BMPR1A/BMPR1B/ACVR1 activates SMAD1/SMAD5/SMAD9 by phosphorylation.
BMPR1A/BMPR1B/ACVR1 binds BMPR2/ACVR2A and NEO1.
INHBB activates BMPR1A/BMPR1B/ACVR1.
The complex of Fe3+ + TF activates TFRC.
Fe3+ binds TF.
RGMA/RGMB binds BMPR1A/BMPR1B/ACVR1.
GREM2/GREM1 inhibits BMP4 group (BMP2, BMP4, BMP5, BMP6, BMP7, GDF5, GDF7, 106630734 [BMP2], 102068907 [BMP8]).
BMP4 group activates BMPR2.
NBL1 inhibits BMP4 group.
CHRD inhibits BMP4 group.
BMP2/BMP4/106630734 [BMP2] activates BMPR1A/BMPR1B/ACVR1.
NOG inhibits BMP4 group.
BAMBI inhibits BMPR1A/BMPR1B/ACVR1.
SMAD1/SMAD5/SMAD9 induces expression of ID2/ID3.
MAPK1 inhibits SMAD1/SMAD5/SMAD9 and SMAD2/SMAD3.
THBS1 inhibits LTBP1.
LTBP1 inhibits TGFB2/TGFB3.
TGFB2/TGFB3 activates TGFBR2/102074010 [TGFBR2].
TGFBR2/102074010 [TGFBR2] activates RHOA and PPP2CB/PPP2CA.
PPP2CB/PPP2CA activates RPS6KB2/RPS6KB1 by dephosphorylation.
RHOA activates ROCK1.
DCN inhibits TGFB2/TGFB3.
IFNG indirectly activates SMAD6/SMAD7/102068910 [SMAD6].
SMAD6/SMAD7/102068910 [SMAD6] inhibits SMAD2/SMAD3 and SMAD1/SMAD5/SMAD9.
SMAD6/SMAD7/102068910 [SMAD6] binds SMURF1/SMURF2.
SMURF1/SMURF2 inhibits the complex of TGFBR2/102074010 [TGFBR2] + TGFBR1.
BAMBI inhibits TGFBR1.
TGFBR1 activates SMAD2/SMAD3 by phosphorylation.
ZFYVE9/ZFYVE16 dissociates from SMAD2/SMAD3.
SMAD2/SMAD3 activates the complex of TFDP1 + E2F4/E2F5 + RBL1.
The complex of SKP1 + CUL1 + RBX1 inhibits SMAD2/SMAD3.
SKI binds the complex of NCOR1 + SKIL + HDAC2 + SIN3A.
NRROS group (NRROS, 102066437 [LRRC32], 102067435 [LRRC32], 102073933 [LRRC32]) activates TGFB2/TGFB3 by binding.
TGIF1 inhibits SMAD2/SMAD3.
EP300/CREBBP induces expression of CDKN2B/102066391 [CDKN2B].
FST inhibits INHBA/INHBB/102066571 [INHBE].
INHBA/INHBB/102066571 [INHBE] activates ACVR2A/ACVR2B.
INHBA/INHBB/102066571 [INHBE] inhibits TGFB2/TGFB3.
LEFTY1 inhibits TGFB2/TGFB3.
BAMBI inhibits ACVR1.
ACVR1 activates SMAD2/SMAD3 by phosphorylation.
SMAD2/SMAD3 induces expression of PITX2.

## Genes
CHRD (102064177): chordin [K04657]
NOG (102067028): noggin [K04658]
NBL1 (102071085): neuroblastoma suppressor of tumorigenicity 1 [K19558]
GREM2 (102064301): gremlin-2 isoform X2 [K23318]
GREM1 (102070451): gremlin-1 [K23318]
THBS1 (102071926): thrombospondin-1 [K16857]
DCN (102063461): decorin [K04660]
LEFTY1 (102064751): left-right determination factor 2 [K04668]
FST (102070375): follistatin [K04661]
BMP2 (102062522): bone morphogenetic protein 2 [K21283]
106630734: bone morphogenetic protein 7 [K21283]
BMP4 (102075485): bone morphogenetic protein 4 [K04662]
BMP6 (102073630): bone morphogenetic protein 6 [K16620]
INHBB (102074220): inhibin beta B chain [K22687]
TF (102072723): ovotransferrin [K14736]
BMP5 (102063413): bone morphogenetic protein 5 [K04663]
BMP7 (102060990): bone morphogenetic protein 7 [K16621]
102068907: bone morphogenetic protein 8A [K16622]
GDF5 (102064272): growth/differentiation factor 5 [K04664]
GDF7 (102068874): growth/differentiation factor 7 [K20013]
IFNG (102062818): interferon gamma [K04687]
THSD4 (102072533): thrombospondin type-1 domain-containing protein 4 [K23377]
FBN1 (102066951): fibrillin-1 isoform X1 [K06825]
LTBP1 (102063724): latent-transforming growth factor beta-binding protein 1 isoform X2 [K19559]
TGFB2 (102066530): transforming growth factor beta-2 [K13376]
TGFB3 (102066760): transforming growth factor beta-3 [K13377]
INHBA (102069343): inhibin beta A chain [K04667]
102066571: inhibin beta C chain-like [K22689]
BMPR1A (102073567): bone morphogenetic protein receptor type-1A [K04673; EC 2.7.11.30]
BMPR1B (102071053): bone morphogenetic protein receptor type-1B [K13578; EC 2.7.11.30]
ACVR1 (102071496): activin receptor type-1 [K04675; EC 2.7.11.30]
BMPR2 (102071167): bone morphogenetic protein receptor type-2 [K04671; EC 2.7.11.30]
ACVR2A (102073262): activin receptor type-2A [K04670; EC 2.7.11.30]
NEO1 (102061219): neogenin [K06766]
TFRC (102072342): transferrin receptor protein 1 [K06503]
RGMA (102068499): repulsive guidance molecule A [K23096]
RGMB (102070798): RGM domain family member B [K06847]
TGFBR1 (102069625): TGF-beta receptor type-1 [K04674; EC 2.7.11.30]
TGFBR2 (102071453): TGF-beta receptor type-2 [K04388; EC 2.7.11.30]
102074010: TGF-beta receptor type-2 [K04388; EC 2.7.11.30]
102066437: leucine-rich repeat-containing protein 32 [K26316]
102067435: leucine-rich repeat-containing protein 32 isoform X1 [K26316]
102073933: leucine-rich repeat-containing protein 32-like [K26316]
NRROS (102071774): negative regulator of reactive oxygen species [K26317]
ACVR2B (102063636): activin receptor type-2B [K13596; EC 2.7.11.30]
BAMBI (102069925): BMP and activin membrane-bound inhibitor homolog [K10162]
SMAD1 (102069455): mothers against decapentaplegic homolog 1 [K04676]
SMAD5 (102065199): mothers against decapentaplegic homolog 5 [K16790]
SMAD9 (102063001): mothers against decapentaplegic homolog 9 isoform X1 [K16791]
SMAD2 (102065531): mothers against decapentaplegic homolog 2 isoform X1 [K04500]
SMAD3 (102062056): mothers against decapentaplegic homolog 3 isoform X1 [K23605]
102068910: mothers against decapentaplegic homolog 6 [K04677]
SMAD6 (102069327): mothers against decapentaplegic homolog 6 [K04677]
SMAD7 (102064936): mothers against decapentaplegic homolog 7 [K19631]
SMURF1 (102062705): E3 ubiquitin-protein ligase SMURF1 [K04678; EC 2.3.2.26]
SMURF2 (102068935): E3 ubiquitin-protein ligase SMURF2 [K04678; EC 2.3.2.26]
ZFYVE9 (102074582): zinc finger FYVE domain-containing protein 9 [K04679]
ZFYVE16 (102061352): zinc finger FYVE domain-containing protein 16 [K04679]
RBX1 (102069638): E3 ubiquitin-protein ligase RBX1 [K03868; EC 2.3.2.32]
CUL1 (102065044): cullin-1 isoform X2 [K03347]
SKP1 (102062694): S-phase kinase-associated protein 1 [K03094]
MAPK1 (102066965): mitogen-activated protein kinase 1 [K04371; EC 2.7.11.24]
RHOA (102063234): transforming protein RhoA [K04513]
ROCK1 (102065165): rho-associated protein kinase 1 isoform X2 [K04514; EC 2.7.11.39]
PPP2CB (102069608): serine/threonine-protein phosphatase 2A catalytic subunit beta isoform [K04382; EC 3.1.3.16]
PPP2CA (102062881): serine/threonine-protein phosphatase 2A catalytic subunit alpha isoform [K04382; EC 3.1.3.16]
RPS6KB2 (102063274): ribosomal protein S6 kinase beta-2 [K04688; EC 2.7.11.1]
RPS6KB1 (102064437): ribosomal protein S6 kinase beta-1 [K04688; EC 2.7.11.1]
ID2 (102064244): DNA-binding protein inhibitor ID-2 [K17693]
ID3 (102071443): DNA-binding protein inhibitor ID-3 [K17694]
RBL1 (102070317): retinoblastoma-like protein 1 [K04681]
E2F4 (102070899): transcription factor E2F4 isoform X1 [K04682]
E2F5 (102065186): transcription factor E2F5 [K04682]
TFDP1 (102060508): transcription factor Dp-1 isoform X1 [K04683]
EP300 (102069892): histone acetyltransferase p300 [K04498; EC 2.3.1.48]
CREBBP (102067803): CREB-binding protein [K04498; EC 2.3.1.48]
SKIL (102065156): ski-like protein [K18499]
SKI (102072672): ski oncogene [K26503]
SIN3A (102068810): paired amphipathic helix protein Sin3a [K11644]
HDAC2 (102075471): histone deacetylase 2 [K06067; EC 3.5.1.98]
NCOR1 (102070856): nuclear receptor corepressor 1 isoform X2 [K04650]
TGIF1 (102075294): homeobox protein TGIF1 isoform X1 [K19383]
CDKN2B (102062317): cyclin-dependent kinase 4 inhibitor B isoform X1 [K04685]
102066391: cyclin-dependent kinase 4 inhibitor B [K04685]
PITX2 (102064986): pituitary homeobox 2 [K04686]
